AGORA2 Eggerthella lenta DSM 11863: Ubiquinone and other terpenoid-quinone biosynthesis
Organism: Eggerthella lenta DSM 11863
24 reactions and 10 genes.

1. Chorismate pyruvate lyase (CHRPL), EC 4.1.3.40
   chorismate → 4-hydroxybenzoate + Pyruvate  (cytosol)

2. Hydroxybenzoate octaprenyltransferase (HBZOPT), EC 2.5.1.39
   4-hydroxybenzoate + all-trans-Octaprenyl diphosphate → 3-Octaprenyl-4-hydroxybenzoate + Diphosphate  (cytosol)

3. Octaprenyl-hydroxybenzoate decarboxylase (OPHBDC), EC 4.1.1.-
   3-Octaprenyl-4-hydroxybenzoate + H+ → 2-Octaprenylphenol + CO2  (cytosol)

4. 2-Octaprenylphenol hydroxylase (anaerobic) (OPHHX3)
   2-Octaprenylphenol + 2 ATP + 3 H2O + NAD+ → 2-Octaprenyl-6-hydroxyphenol + 2 ADP + 3 H+ + NADH + 2 phosphate  (cytosol)

5. 2-octaprenyl-6-hydroxyphenol methylase (OHPHM), EC 2.1.1.222, 2.1.1.64
   2-Octaprenyl-6-hydroxyphenol + S-Adenosyl-L-methionine → 2-Octaprenyl-6-methoxyphenol + S-Adenosyl-L-homocysteine + H+  (cytosol)

6. 2-octaprenyl-6-methoxyphenol hydroxylase (anaerobic) (OMPHHX3), EC 1.14.13.-
   2-Octaprenyl-6-methoxyphenol + 2 ATP + 3 H2O + NAD+ → 2-Octaprenyl-6-methoxy-1,4-benzoquinol + 2 ADP + 3 H+ + NADH + 2 phosphate  (cytosol)

7. 2-Octaprenyl-6-methoxy-benzoquinol methylase (OMBZLM), EC 2.1.1.201
   2-Octaprenyl-6-methoxy-1,4-benzoquinol + S-Adenosyl-L-methionine → 2-Octaprenyl-3-methyl-6-methoxy- 1,4-benzoquinol + S-Adenosyl-L-homocysteine + H+  (cytosol)

8. 2-Octaprenyl-3-methyl-6-methoxy-1,4-benzoquinol hydroxylase (anaerobic) (OMMBLHX3), EC 1.14.13.-
   2-Octaprenyl-3-methyl-6-methoxy- 1,4-benzoquinol + 2 ATP + 3 H2O + NAD+ → 2-Octaprenyl-3-methyl-5-hydroxy-6-methoxy-1,4-benzoquinol + 2 ADP + 3 H+ + NADH + 2 phosphate  (cytosol)

9. 3-Dimethylubiquinonol 3-methyltransferase (DMQMT), EC 2.1.1.64
   2-Octaprenyl-3-methyl-5-hydroxy-6-methoxy-1,4-benzoquinol + S-Adenosyl-L-methionine → S-Adenosyl-L-homocysteine + H+ + Ubiquinol-8  (cytosol)

10. S-adenosylmethione,2-demthylmenaquinone methyltransferase (menaquinone 7) (AMMQT72)
   S-Adenosyl-L-homocysteine + Menaquinol 7 + NADP+ → 2-Demethylmenaquinone 7 + S-Adenosyl-L-methionine + NADPH  (cytosol)

11. 1,4-dihydroxy-2-naphthoate polyprenyltransferase (DHNAOT7), EC 2.5.1.74
   2-Demethylmenaquinone 7 + CO2 + NADH + Diphosphate → 1,4-Dihydroxy-2-naphthoate + all-trans-Heptaprenyl diphosphate + NAD+  (cytosol)

12. 1,4-dihydroxy-2-naphthoate octaprenyltransferase (DHNAOT)
   1,4-Dihydroxy-2-naphthoate + all-trans-Octaprenyl diphosphate → 2-Demethylmenaquinone 8 + CO2 + H+ + Diphosphate  (cytosol)

13. S-adenosylmethione:2-demthylmenaquinone methyltransferase (menaquinone 8) (AMMQT8r)
   2-Demethylmenaquinone 8 + S-Adenosyl-L-methionine ⇌ S-Adenosyl-L-homocysteine + H+ + Menaquinone 8  (cytosol)

14. 1,4-dihydroxy-2-naphthoate octaprenyltransferase (DHNAOT4), EC 2.5.1.74
   1,4-Dihydroxy-2-naphthoate + H+ + all-trans-Octaprenyl diphosphate → 2-Demethylmenaquinol 8 + CO2 + Diphosphate  (cytosol)

15. S-adenosylmethione:2-demthylmenaquinole methyltransferase (menaquinone 8) (AMMQLT8), EC 2.1.1.163
   2-Demethylmenaquinol 8 + S-Adenosyl-L-methionine → S-Adenosyl-L-homocysteine + H+ + Menaquinol 8  (cytosol)

16. 2 succinyl 6 hydroxy 2 4 cyclohexadiene 1 carboxylate synthase (2S6HCC), EC 4.2.99.20, 2.2.1.9
   2-Oxoglutarate + H+ + Isochorismate ⇌ 2-Succinyl-6-hydroxy-2,4-cyclohexadiene-1-carboxylate + CO2 + Pyruvate  (cytosol)

17. O-succinylbenzoate-CoA synthase (SUCBZS), EC 4.2.1.-
   2-Succinyl-6-hydroxy-2,4-cyclohexadiene-1-carboxylate → H2O + o-Succinylbenzoate  (cytosol)

18. o-succinylbenzoate-CoA ligase (SUCBZL), EC 6.2.1.26
   ATP + CoA + o-Succinylbenzoate → AMP + Diphosphate + O-Succinylbenzoyl-CoA  (cytosol)
   Genes: Eggerthella_lenta_DSM11863.CDS.2068 or Eggerthella_lenta_DSM11863.CDS.2068_CDS

19. 1,4-dihydroxy-2-naphthoyl-CoA synthase (DHNAS)
   H+ + O-Succinylbenzoyl-CoA → 1,4-Dihydroxy-2-naphthoyl-CoA + H2O  (cytosol)
   Genes: Eggerthella_lenta_DSM11863.CDS.2067 or Eggerthella_lenta_DSM11863.CDS.2067_CDS

20. 1,4-dihydroxy-2-naphthoyl-CoA hydrolase (NCOAH)
   1,4-Dihydroxy-2-naphthoyl-CoA + H2O → CoA + 1,4-Dihydroxy-2-naphthoate + H+  (cytosol)

21. naphthoate synthase (NPHS), EC 4.1.3.36
   O-Succinylbenzoyl-CoA → CoA + 1,4-Dihydroxy-2-naphthoate  (cytosol)
   Genes: Eggerthella_lenta_DSM11863.CDS.2067_CDS or Eggerthella_lenta_DSM11863.CDS.2067

22. isochorismate synthase (ICHORS), EC 5.4.99.6
   chorismate ⇌ Isochorismate  (cytosol)
   Genes: (Eggerthella_lenta_DSM11863.CDS.2061 or Eggerthella_lenta_DSM11863.CDS.2061_CDS) or (Eggerthella_lenta_DSM11863.CDS.2061 or Eggerthella_lenta_DSM11863.CDS.2061_CDS) or (Eggerthella_lenta_DSM11863.CDS.2061 or Eggerthella_lenta_DSM11863.CDS.2061_CDS)

23. 2-succinyl-5-enolpyruvyl-6-hydroxy-3-cyclohexene-1-carboxylic-acid synthase (SEPHCHS), EC 2.2.1.9
   2-Oxoglutarate + H+ + Isochorismate → 2-Succinyl-5-enolpyruvyl-6-hydroxy-3-cyclohexene-1-carboxylate + CO2  (cytosol)
   Genes: Eggerthella_lenta_DSM11863.CDS.2062_CDS or Eggerthella_lenta_DSM11863.CDS.2062

24. 2-succinyl-6-hydroxy-2,4-cyclohexadiene-1-carboxylate synthase (SHCHCS3), EC 4.2.99.20
   2-Succinyl-5-enolpyruvyl-6-hydroxy-3-cyclohexene-1-carboxylate → 2-Succinyl-6-hydroxy-2,4-cyclohexadiene-1-carboxylate + Pyruvate  (cytosol)
   Genes: Eggerthella_lenta_DSM11863.CDS.2063 or Eggerthella_lenta_DSM11863.CDS.2063_CDS

Genes: Eggerthella_lenta_DSM11863.CDS.2067, Eggerthella_lenta_DSM11863.CDS.2067_CDS, Eggerthella_lenta_DSM11863.CDS.2061, Eggerthella_lenta_DSM11863.CDS.2061_CDS, Eggerthella_lenta_DSM11863.CDS.2062_CDS, Eggerthella_lenta_DSM11863.CDS.2062, Eggerthella_lenta_DSM11863.CDS.2063, Eggerthella_lenta_DSM11863.CDS.2063_CDS, Eggerthella_lenta_DSM11863.CDS.2068, Eggerthella_lenta_DSM11863.CDS.2068_CDS